Biotin metabolism - Paenibacillus taichungensis
KEGG pathway ptac00780
Organism: Paenibacillus taichungensis (Prokaryotes > Bacteria > Bacilli > Paenibacillus)
Genes are placed on KEGG's reference pathway by orthology. The organism may not use every step.
Only part of this genome's gene assignments is listed here.
Class: Metabolism > Metabolism of cofactors and vitamins

[Biotin biosynthesis, pimeloyl-ACP/CoA => biotin (module M00123, complete in this genome)]
Step 1: Pimeloyl-[acyl-carrier protein] => 8-Amino-7-oxononanoate. Pimeloyl-[acyl-carrier protein] + L-Alanine <=> 8-Amino-7-oxononanoate + Acyl-carrier protein + CO2 (R10124, EC 2.3.1.47). Catalysed by 8-amino-7-oxononanoate synthase: bioF (ACJYJG_04330).
Step 2: New starting compound: Pimeloyl-CoA => 8-Amino-7-oxononanoate. Pimeloyl-CoA + L-Alanine <=> 8-Amino-7-oxononanoate + CoA + CO2 (R03210, EC 2.3.1.47). Catalysed by 8-amino-7-oxononanoate synthase: bioF.
Step 3: 8-Amino-7-oxononanoate => 7,8-Diaminononanoate. S-Adenosyl-L-methionine + 8-Amino-7-oxononanoate <=> S-Adenosyl-4-methylthio-2-oxobutanoate + 7,8-Diaminononanoate (R03231, EC 2.6.1.62). Catalysed by adenosylmethionine---8-amino-7-oxononanoate aminotransferase: bioA (ACJYJG_04315).
Step 4: 7,8-Diaminononanoate => Dethiobiotin. ATP + 7,8-Diaminononanoate + CO2 <=> ADP + Orthophosphate + Dethiobiotin (R03182, EC 6.3.3.3). Catalysed by dethiobiotin synthetase: bioD (ACJYJG_04320).
Step 5: Dethiobiotin => Biotin. Dethiobiotin + Sulfur donor + 2 S-Adenosyl-L-methionine + 2 e- + 2 H+ <=> Biotin + 2 L-Methionine + 2 5'-Deoxyadenosine (R01078, EC 2.8.1.6). Catalysed by biotin synthase: bioB (ACJYJG_04325).

[Further reactions]
- Malonyl-[acyl-carrier protein] => Malonyl-[acp] methyl ester. S-Adenosyl-L-methionine + Malonyl-[acyl-carrier protein] <=> S-Adenosyl-L-homocysteine + Malonyl-[acp] methyl ester (R09543, EC 2.1.1.197). Catalysed by malonyl-CoA O-methyltransferase: bioC (ACJYJG_04340).
- Malonyl-[acp] methyl ester => 3-Ketoglutaryl-[acp] methyl ester. Malonyl-[acp] methyl ester + Malonyl-[acyl-carrier protein] <=> 3-Ketoglutaryl-[acp] methyl ester + CO2 + Acyl-carrier protein (R10115, EC 2.3.1.179). Catalysed by 3-oxoacyl-[acyl-carrier-protein] synthase II: fabF (ACJYJG_04970), fabF (ACJYJG_11420).
- Glutaryl-[acp] methyl ester => 3-Ketopimeloyl-[acp] methyl ester. Glutaryl-[acp] methyl ester + Malonyl-[acyl-carrier protein] <=> 3-Ketopimeloyl-[acp] methyl ester + CO2 + Acyl-carrier protein (R10119, EC 2.3.1.179). Catalysed by 3-oxoacyl-[acyl-carrier-protein] synthase II: fabF.
- 8-Amino-7-(carboxyamino)nonanoate => Dethiobiotin. 8-Amino-7-(carboxyamino)nonanoate + ATP <=> Dethiobiotin + ADP + Orthophosphate (R12934, EC 6.3.3.3). Catalysed by dethiobiotin synthetase: bioD.

[Modules complete in this genome]
- Biotin biosynthesis, pimeloyl-ACP/CoA => biotin (M00123)
